L-glutamate degradation via mesaconate pathway in Citrobacter telavivensis

Class: Amino-acid degradation. Proteins placed by automatic annotation (unreviewed entries).

Sub-pathway: acetate and pyruvate from L-glutamate
Step 1 of 4: methylaspartate mutase (EC 5.4.99.1). Genes: glmS (GBB84_01360, A0A6L5E254), glmE (GBB84_01370, A0A6L5E3L6)
  (2S,3S)-3-methyl-L-aspartate = L-glutamate [RHEA:12857]
Step 2 of 4: methylaspartate ammonia-lyase (EC 4.3.1.2). Genes: GBB84_01375 (A0A6L5E242)
  (2S,3S)-3-methyl-L-aspartate = mesaconate + NH4(+) [RHEA:12829]
